# Sesquiterpenoid and triterpenoid biosynthesis - Glarea lozoyensis
KEGG pathway glz00909
Organism: Glarea lozoyensis (Eukaryotes > Fungi > Ascomycetes > Leotiomycetes)
Genes are placed on KEGG's reference pathway by orthology. The organism may not use every step.
Class: Metabolism > Metabolism of terpenoids and polyketides

Sesquiterpenoids (C15 terpenoids) are a group of terpenoids consisting of three isoprene units. They are derive from farnesyl diphosphate (FPP) and can be cyclized to produce various skeletal structures. Sesquiterpenoid biosynthesis begins with the loss of diphosphate from FPP under the action of sesquiterpene synthesis enzymes, generating an allylic cation that is highly susceptible to intramolecular attacks. Cyclization of the farnesyl cation may take place onto either of the remaining double bonds with the result that 6-, 10-, or 11-membered rings may be formed. Many sesquiterpenoids have been isolated from plants, fungi, marine organisms, and Streptomyces species. This map shows a few examples of acyclic and cyclic sesquiterpenoids.

## Reactions
* trans,trans-Farnesyl diphosphate => Presqualene diphosphate. 2 trans,trans-Farnesyl diphosphate <=> Diphosphate + Presqualene diphosphate (R00702, EC 2.5.1.21). Catalysed by farnesyl-diphosphate farnesyltransferase: GLAREA_11903.
* Presqualene diphosphate => Squalene. Presqualene diphosphate + NADPH + H+ <=> Diphosphate + Squalene + NADP+ (R02872, EC 2.5.1.21). Catalysed by farnesyl-diphosphate farnesyltransferase: GLAREA_11903.
* Squalene => (S)-2,3-Epoxysqualene. Squalene + Oxygen + [Reduced NADPH---hemoprotein reductase] <=> (S)-2,3-Epoxysqualene + [Oxidized NADPH---hemoprotein reductase] + H2O (R02874, EC 1.14.14.17). Catalysed by squalene monooxygenase: GLAREA_08350.
